# Cysteine and methionine metabolism - Solwaraspora sp. WMMA2056
KEGG pathway solw00270
Organism: Solwaraspora sp. WMMA2056
Projected from a reference pathway through KEGG orthologs, so not all of it need apply to this organism.
Only part of this genome's gene assignments is listed here.
Class: Metabolism > Amino acid metabolism

Cysteine and methionine are sulfur-containing amino acids. Cysteine is synthesized from serine through different pathways in different organism groups. In bacteria and plants, cysteine is converted from serine (via acetylserine) by transfer of hydrogen sulfide. In animals, methionine-derived homocysteine is used as sulfur source and its condensation product with serine (cystathionine) is converted to cysteine. Cysteine is metabolized to pyruvate in multiple routes. Methionine is an essential amino acid, which animals cannot synthesize. In bacteria and plants, methionine is synthesized from aspartate. S-Adenosylmethionine (SAM), synthesized from methionine and ATP, is a methyl group donor in many important transfer reactions including DNA methylation for regulation of gene expression. SAM may also be used to regenerate methionine in the methionine salvage pathway.

## Reactions
  L-Methionine => S-Adenosyl-L-methionine. Orthophosphate + Diphosphate + S-Adenosyl-L-methionine <=> ATP + L-Methionine + H2O (R00177, EC 2.5.1.6). Catalysed by S-adenosylmethionine synthetase: metK (O7608_22805).
  1-Aminocyclopropane-1-carboxylate => 2-Oxobutanoate. 1-Aminocyclopropane-1-carboxylate + H2O <=> 2-Oxobutanoate + Ammonia (R00997, EC 3.5.99.7). Catalysed by 1-aminocyclopropane-1-carboxylate deaminase: O7608_11615.
